Clusters of the STRING functional association network
Organism: Acinetobacter tjernbergiae
Each line gives the genes, then the name.

F990_03277; F990_01469; F990_01113; F990_01309; F990_00232; F990_00231 -> Electron transfer flavoprotein domain, and 2,4-dienoyl-CoA reductase (NADPH) activity
F990_02151; F990_01716; F990_02193; F990_01239; F990_00526; F990_00512 -> Short-chain dehydrogenase/reductase SDR
F990_02372; F990_02009; pckG; ackA; F990_02565; F990_02568; leuA; acsA; F990_01861; F990_01860; fumC; glcB; F990_02282; ppc; ilvD; F990_02820; F990_00410; F990_00411; prpB; F990_02471; F990_02472; ilvC; F990_00577; leuC; leuD; leuB; mdh; ilvE; F990_00289; F990_00961; F990_00180; F990_00178; F990_00176; sucD; sucC; F990_00080; F990_00079; F990_00078; F990_00077; F990_00076; F990_00075; F990_00074; F990_00073; F990_00009 -> Citrate cycle (TCA cycle), and Valine, leucine and isoleucine biosynthesis
F990_02009; ackA; F990_02565; F990_02568; acsA; F990_01861; F990_01860; fumC; glcB; F990_02282; F990_02820; F990_00410; F990_00411; prpB; F990_00577; mdh; F990_00289; F990_00961; F990_00180; F990_00178; F990_00176; sucD; sucC; F990_00080; F990_00079; F990_00078; F990_00077; F990_00076; F990_00075; F990_00074; F990_00073; F990_00009 -> Citrate cycle (TCA cycle), and acetyl-CoA biosynthetic process
ackA; F990_02565; F990_02568; acsA; F990_01861; F990_01860; fumC; glcB; F990_02282; F990_02820; mdh; F990_00961; F990_00178; F990_00176; sucD; sucC; F990_00080; F990_00079; F990_00078; F990_00077; F990_00076; F990_00075; F990_00074 -> Citrate cycle (TCA cycle), and acetyl-CoA biosynthetic process
ackA; F990_02565; F990_02568; acsA; fumC; glcB; F990_02282; F990_02820; mdh; F990_00961; F990_00178; F990_00176; sucD; sucC; F990_00077; F990_00076; F990_00075; F990_00074 -> Citrate cycle (TCA cycle), and acetyl-CoA biosynthetic process
F990_02568; fumC; F990_02820; mdh; F990_00178; F990_00176; sucD; sucC; F990_00077; F990_00076; F990_00075; F990_00074 -> Citrate cycle (TCA cycle), and Malic enzyme activity
F990_02568; fumC; F990_02820; mdh; F990_00178 -> Malate metabolic process, and Fumarate hydratase activity
sucD; sucC; F990_00077; F990_00076; F990_00075; F990_00074 -> Succinate dehydrogenase activity, and CoA-ligase
ackA; F990_02565; acsA; glcB; F990_02282; F990_00961 -> acetyl-CoA metabolic process, and Glyoxylate cycle
F990_01861; F990_01860; F990_00080; F990_00079; F990_00078 -> e3 binding domain, and Oxidoreductase activity, acting on the aldehyde or oxo group of donors, disulfide as acceptor
F990_02009; F990_00577; F990_00289; F990_00180; F990_00073 -> Isocitrate dehydrogenase (NADP+) activity, and Citrate dehydratase activity
leuA; F990_02471; F990_02472; ilvC; leuC; leuD; leuB -> Valine, leucine and isoleucine biosynthesis
F990_03405; F990_02906; F990_01049; F990_02633; F990_02632; F990_02198; F990_02199; F990_02453; accA; coaE; F990_00781; F990_00782; F990_00783; F990_00784; accD -> Fatty acid biosynthesis, and Protein phosphopantetheinylation
F990_03405; F990_02906; F990_01049; F990_02633; F990_02632; F990_02198; F990_02199; F990_02453; accA; accD -> Fatty acid biosynthesis
F990_03405; F990_02906; F990_02198; F990_02199; F990_02453 -> Fatty acid synthase activity
F990_01049; F990_02633; F990_02632; accA; accD -> acetyl-CoA carboxylase complex
coaE; F990_00781; F990_00782; F990_00783; F990_00784 -> Mixed, incl. Protein phosphopantetheinylation, and Beta-ketoacyl synthase, N-terminal
F990_01698; F990_01695; F990_01684; F990_01099; F990_01622; F990_01929; F990_02620; F990_03353; F990_03354; F990_01264; F990_00524; F990_00523; F990_00058 -> Mixed, incl. Naphthalene degradation, and 3-hydroxyisobutyrate dehydrogenase-related
F990_01698; F990_01695; F990_01622; F990_02620; F990_03354; F990_00058 -> Iron-type alcohol dehydrogenase-like, and Aldehyde dehydrogenase (NAD+) activity
F990_02694; glmM; F990_01516; gpmI; F990_01447; F990_01449; F990_01450; F990_01451; F990_01452; rpiA; eno; F990_01179; glmU; glmS; F990_00415; pgi; F990_03024; pgk; F990_00676; F990_00637; F990_00636; F990_00635; F990_00612; prs; F990_01242; F990_01260; tpiA; F990_01795; fbp; F990_00935 -> Mixed, incl. Pentose phosphate pathway, and Glucose metabolic process
F990_02694; glmM; F990_01516; gpmI; rpiA; eno; F990_01179; glmU; glmS; F990_00415; pgi; F990_03024; pgk; F990_00676; F990_00612; prs; F990_01242; F990_01260; tpiA; F990_01795; fbp; F990_00935 -> Pentose phosphate pathway, and Glycolysis
rpiA; eno; F990_01179; pgi; F990_03024; pgk; F990_00676; F990_00612; F990_01260; tpiA; fbp; F990_00935 -> Pentose phosphate pathway, and Glyceraldehyde 3-phosphate dehydrogenase, active site
eno; F990_01179; pgi; pgk; F990_00612; tpiA -> Glycolysis
F990_02694; glmM; glmU; glmS; F990_00415 -> Alpha-D-phosphohexomutase superfamily, and SIS domain
F990_01447; F990_01449; F990_01450; F990_01451; F990_01452 -> Mixed, incl. Calcium, and Peptidase C39 family
F990_03373; F990_02926; F990_01443; F990_01444; F990_01445; F990_01014; F990_01013; F990_00704; F990_00633; F990_00632; F990_00631; F990_00630; cyoE; F990_00628; F990_00627; acpP; acpP-2; F990_02224; F990_02225; F990_01212; F990_01213; nuoN; F990_01216; F990_01217; nuoK; F990_01219; nuoI; nuoH; F990_01222; F990_01223; F990_01224; nuoC; nuoB; nuoA; F990_01236; F990_01237; F990_01238; F990_01240; F990_01241; F990_03200; F990_03199; F990_01349; F990_01348; F990_01347; F990_01346; F990_01345; F990_01344; F990_00183 -> Oxidative phosphorylation, and ACP-like superfamily
F990_03373; F990_02926; F990_01443; F990_01444; F990_01445; F990_01014; F990_01013; F990_00704; F990_00633; F990_00632; F990_00631; F990_00630; cyoE; F990_00628; F990_00627; acpP; acpP-2; F990_02224; F990_02225; F990_01212; F990_01213; nuoN; F990_01216; F990_01217; nuoK; F990_01219; nuoI; nuoH; F990_01222; F990_01223; F990_01224; nuoC; nuoB; nuoA; F990_03200; F990_03199; F990_01349; F990_01348; F990_01347; F990_01346; F990_01345; F990_01344; F990_00183 -> Oxidative phosphorylation, and ACP-like superfamily
F990_03373; F990_02926; F990_01443; F990_01444; F990_01445; F990_01014; F990_01013; F990_00704; F990_00633; F990_00632; F990_00631; F990_00630; cyoE; F990_00628; F990_00627; acpP; acpP-2; nuoN; F990_01216; F990_01217; nuoK; F990_01219; nuoI; nuoH; F990_01222; F990_01223; F990_01224; nuoC; nuoB; nuoA; F990_01349; F990_01348; F990_01347; F990_01346; F990_01345; F990_01344; F990_00183 -> Oxidative phosphorylation, and ACP-like superfamily
F990_03373; F990_02926; F990_01443; F990_01444; F990_01445; F990_01014; F990_01013; F990_00704; F990_00633; F990_00632; F990_00631; F990_00630; cyoE; F990_00628; F990_00627; acpP; acpP-2; nuoN; F990_01216; F990_01217; nuoK; F990_01219; nuoI; nuoH; F990_01222; F990_01223; F990_01224; nuoC; nuoB; nuoA; F990_01344; F990_00183 -> Oxidative phosphorylation
F990_03373; F990_02926; F990_01443; F990_01444; F990_01445; F990_01014; F990_01013; F990_00704; acpP; acpP-2; nuoN; F990_01216; F990_01217; nuoK; F990_01219; nuoI; nuoH; F990_01222; F990_01223; F990_01224; nuoC; nuoB; nuoA; F990_01344; F990_00183 -> Oxidative phosphorylation
F990_03373; F990_02926; F990_00704; acpP; acpP-2; nuoN; F990_01216; F990_01217; nuoK; F990_01219; nuoI; nuoH; F990_01222; F990_01223; F990_01224; nuoC; nuoB; nuoA; F990_01344; F990_00183 -> Quinone, and Proton-conducting membrane transporter
nuoN; F990_01216; F990_01217; nuoK; F990_01219; nuoI; nuoH; F990_01222; F990_01223; F990_01224; nuoB; nuoA -> Quinone, and Respiratory chain complex I
F990_00704; acpP; acpP-2; nuoC; F990_00183 -> ACP-like superfamily, and Peptidase M16, C-terminal
F990_01443; F990_01444; F990_01445; F990_01014; F990_01013 -> Cytochrome complex
F990_00633; F990_00632; F990_00631; F990_00630; cyoE -> Oxidoreductase activity, acting on a heme group of donors
F990_01349; F990_01348; F990_01347; F990_01346; F990_01345 -> Cation:cation antiporter activity
F990_01236; F990_01237; F990_01238; F990_01240; F990_01241 -> Mixed, incl. Lipase, GDXG, putative serine active site, and Regulation of DNA-binding transcription factor activity
F990_01599; F990_01598; F990_01597; F990_01596; F990_01595 -> Mixed, incl. Sodium:neurotransmitter symporter superfamily, and Aldehyde dehydrogenase, glutamic acid active site
F990_03414; hisG; hisD; hisC; F990_01278; F990_02035; F990_02037; aroA; F990_02040; F990_01723; trpE; F990_01527; F990_01528; pepA; F990_01590; ilvA; F990_01466; F990_01112; metZ; trpB; aroC; F990_03082; aroE; hisF; thrB; hisA; hisH; hisB; F990_02295; aroK; aroB; gshA; F990_01666; F990_01963; ahcY; F990_02823; F990_02857; trpD; trpC; F990_00414; aroQ; F990_00666; hisZ; F990_00520; hisI; trpF; trpB-2; trpA; F990_02107; F990_00244; F990_00927; cysS -> Cellular amino acid biosynthetic process
